A KEGG organism pathway
Organism: Delftia acidovorans (Prokaryotes > Bacteria > Betaproteobacteria > Delftia)
The steps and any description are KEGG's general ones. This genome's genes are matched to them by orthology.

## Reaction sequence 1
1) Oxaloacetate => Phosphoenolpyruvate. GTP + Oxaloacetate <=> GDP + Phosphoenolpyruvate + CO2 (R00431, EC 4.1.1.32). Catalysed by phosphoenolpyruvate carboxykinase (GTP): Daci_0114. Alternatively: ITP + Oxaloacetate <=> IDP + Phosphoenolpyruvate + CO2 (R00726, EC 4.1.1.32). Catalysed by phosphoenolpyruvate carboxykinase (GTP): Daci_0114.
2) Phosphoenolpyruvate <=> 2-Phospho-D-glycerate. 2-Phospho-D-glycerate <=> Phosphoenolpyruvate + H2O (R00658, EC 4.2.1.11). Catalysed by enolase 1/2/3: Daci_3356, Daci_5108.
3) 2-Phospho-D-glycerate <=> 3-Phospho-D-glycerate (R01518, EC 5.4.2.11). Catalysed by 2,3-bisphosphoglycerate-dependent phosphoglycerate mutase: Daci_1813; 2,3-bisphosphoglycerate-dependent phosphoglycerate mutase: Daci_1238.
4) 3-Phospho-D-glycerate <=> 3-Phospho-D-glyceroyl phosphate. ATP + 3-Phospho-D-glycerate <=> ADP + 3-Phospho-D-glyceroyl phosphate (R01512, EC 2.7.2.3). Catalysed by phosphoglycerate kinase: Daci_0828.
5) 3-Phospho-D-glyceroyl phosphate <=> D-Glyceraldehyde 3-phosphate. D-Glyceraldehyde 3-phosphate + Orthophosphate + NAD+ <=> 3-Phospho-D-glyceroyl phosphate + NADH + H+ (R01061, EC 1.2.1.12). Catalysed by glyceraldehyde 3-phosphate dehydrogenase (phosphorylating): Daci_0939.
6) D-Glyceraldehyde 3-phosphate <=> Glycerone phosphate (R01015, EC 5.3.1.1). Catalysed by triosephosphate isomerase (TIM): Daci_5182.
7) Glycerone phosphate + D-Glyceraldehyde 3-phosphate <=> D-Fructose 1,6-bisphosphate. D-Fructose 1,6-bisphosphate <=> Glycerone phosphate + D-Glyceraldehyde 3-phosphate (R01068, EC 4.1.2.13). Catalysed by fructose-bisphosphate aldolase, class II: Daci_0935.
8) D-Fructose 1,6-bisphosphate => D-Fructose 6-phosphate. D-Fructose 1,6-bisphosphate + H2O <=> D-Fructose 6-phosphate + Orthophosphate (R00762, EC 3.1.3.11). Catalysed by fructose-1,6-bisphosphatase I: Daci_3263.

## Reaction sequence 2
1) Pyruvate + Thiamin diphosphate => 2-(alpha-Hydroxyethyl)thiamine diphosphate. Pyruvate + Thiamin diphosphate <=> 2-(alpha-Hydroxyethyl)thiamine diphosphate + CO2 (R00014, EC 1.2.4.1). Catalysed by pyruvate dehydrogenase E1 component: Daci_2498, Daci_3980.
2) 2-(alpha-Hydroxyethyl)thiamine diphosphate + Enzyme N6-(lipoyl)lysine <=> [Dihydrolipoyllysine-residue acetyltransferase] S-acetyldihydrolipoyllysine + Thiamin diphosphate (R03270, EC 1.2.4.1). Catalysed by pyruvate dehydrogenase E1 component: Daci_2498, Daci_3980.
3) [Dihydrolipoyllysine-residue acetyltransferase] S-acetyldihydrolipoyllysine <=> Acetyl-CoA + Enzyme N6-(dihydrolipoyl)lysine. Acetyl-CoA + Enzyme N6-(dihydrolipoyl)lysine <=> CoA + [Dihydrolipoyllysine-residue acetyltransferase] S-acetyldihydrolipoyllysine (R02569, EC 2.3.1.12). Catalysed by pyruvate dehydrogenase E2 component (dihydrolipoyllysine-residue acetyltransferase): Daci_3979.
Alternative to steps 1-3: Pyruvate => Acetyl-CoA. Pyruvate + CoA + NAD+ <=> Acetyl-CoA + CO2 + NADH + H+ (R00209, EC 1.2.1.104). Catalysed by pyruvate dehydrogenase E1 component: Daci_2498, Daci_3980; dihydrolipoyl dehydrogenase: Daci_3495, Daci_3978, Daci_4018; pyruvate dehydrogenase E2 component (dihydrolipoyllysine-residue acetyltransferase): Daci_3979.
4) Enzyme N6-(dihydrolipoyl)lysine <=> Enzyme N6-(lipoyl)lysine. Enzyme N6-(dihydrolipoyl)lysine + NAD+ <=> Enzyme N6-(lipoyl)lysine + NADH + H+ (R07618, EC 1.8.1.4). Catalysed by dihydrolipoyl dehydrogenase: Daci_3495, Daci_3978, Daci_4018.

## Reaction sequence 3 (genes listed for only part of it)
1) alpha-D-Glucose => alpha-D-Glucose 6-phosphate. Reaction R01786 or R02189 or R09085. No gene is listed for this step.
2) alpha-D-Glucose 6-phosphate <=> D-Fructose 6-phosphate (R13199, EC 5.3.1.9). Catalysed by glucose-6-phosphate isomerase: Daci_5598, Daci_5674.
3) D-Fructose 6-phosphate => D-Fructose 1,6-bisphosphate. ATP + D-Fructose 6-phosphate <=> ADP + D-Fructose 1,6-bisphosphate (R00756, EC 2.7.1.11). Catalysed by ATP-dependent phosphofructokinase / diphosphate-dependent phosphofructokinase: Daci_5255.
4) D-Fructose 1,6-bisphosphate <=> Glycerone phosphate + D-Glyceraldehyde 3-phosphate. Reaction R01068 (Daci_0935), as in step 7 of reaction sequence 1.
5) Glycerone phosphate <=> D-Glyceraldehyde 3-phosphate. Reaction R01015 (Daci_5182), as in step 6 of reaction sequence 1.
6) D-Glyceraldehyde 3-phosphate <=> 3-Phospho-D-glyceroyl phosphate. Reaction R01061 (Daci_0939), as in step 5 of reaction sequence 1.
7) 3-Phospho-D-glyceroyl phosphate <=> 3-Phospho-D-glycerate. Reaction R01512 (Daci_0828), as in step 4 of reaction sequence 1.
8) 3-Phospho-D-glycerate <=> 2-Phospho-D-glycerate. Reaction R01518 (Daci_1813, Daci_1238), as in step 3 of reaction sequence 1.
9) 2-Phospho-D-glycerate <=> Phosphoenolpyruvate. Reaction R00658 (Daci_3356, Daci_5108), as in step 2 of reaction sequence 1.
10) Phosphoenolpyruvate => Pyruvate. ATP + Pyruvate <=> ADP + Phosphoenolpyruvate (R00200, EC 2.7.1.40). Catalysed by pyruvate kinase: Daci_0930.

## Further reactions
alpha-D-Glucose 6-phosphate <=> beta-D-Glucose 6-phosphate (R02739, EC 5.1.3.15, 5.3.1.9). Catalysed by glucose-6-phosphate 1-epimerase: Daci_5516; glucose-6-phosphate isomerase: Daci_5598, Daci_5674.
alpha-D-Glucose 6-phosphate <=> beta-D-Fructose 6-phosphate (R02740, EC 5.3.1.9). Catalysed by glucose-6-phosphate isomerase: Daci_5598, Daci_5674.
D-Fructose 6-phosphate <=> D-Fructose 1,6-bisphosphate. Diphosphate + D-Fructose 6-phosphate <=> Orthophosphate + D-Fructose 1,6-bisphosphate (R00764, EC 2.7.1.90). Catalysed by ATP-dependent phosphofructokinase / diphosphate-dependent phosphofructokinase: Daci_5255.
Pyruvate <=> Phosphoenolpyruvate. ATP + Pyruvate + H2O <=> AMP + Phosphoenolpyruvate + Orthophosphate (R00199, EC 2.7.9.2). Catalysed by pyruvate, water dikinase: Daci_5064.
Acetyl-CoA => Acetate. ATP + Acetate + CoA <=> ADP + Acetyl-CoA + Orthophosphate (R00229, EC 6.2.1.13). Catalysed by acetate---CoA ligase (ADP-forming): Daci_1377, Daci_2759.
Acetate => Acetyl-CoA. ATP + Acetate + CoA <=> AMP + Diphosphate + Acetyl-CoA (R00235, EC 6.2.1.1). Catalysed by acetyl-CoA synthetase: Daci_1761, Daci_2747.
Acetaldehyde <=> Acetate. Acetaldehyde + NAD+ + H2O <=> Acetate + NADH + H+ (R00710, EC 1.2.1.3). Catalysed by aldehyde dehydrogenase (NAD+): Daci_0333, Daci_4882.
Acetaldehyde <=> Acetate. Acetaldehyde + NADP+ + H2O <=> Acetate + NADPH + H+ (R00711, EC 1.2.1.-). Catalysed by aldehyde dehydrogenase: Daci_5650.
Ethanol <=> Acetaldehyde. Ethanol + NADP+ <=> Acetaldehyde + NADPH + H+ (R00746, EC 1.1.1.2). Catalysed by alcohol dehydrogenase (NADP+): Daci_5840.
Ethanol <=> Acetaldehyde. Ethanol + NAD+ <=> Acetaldehyde + NADH + H+ (R00754, EC 1.1.1.1). Catalysed by S-(hydroxymethyl)glutathione dehydrogenase / alcohol dehydrogenase: Daci_2414; alcohol dehydrogenase, propanol-preferring: Daci_2868.

## Compounds on the reference map, across all species
Pyruvate; Acetyl-CoA; D-Glucose; Acetate; Oxaloacetate; Thiamin diphosphate; Phosphoenolpyruvate; Acetaldehyde; D-Fructose 6-phosphate; D-Glucose 1-phosphate; Glycerone phosphate; D-Glyceraldehyde 3-phosphate; (S)-Lactate; 3-Phospho-D-glycerate; beta-D-Glucose; 3-Phospho-D-glyceroyl phosphate; alpha-D-Glucose; D-Fructose 1,6-bisphosphate; Ethanol; 2-Phospho-D-glycerate; alpha-D-Glucose 6-phosphate; 2,3-Bisphospho-D-glycerate; beta-D-Glucose 6-phosphate; Salicin; 2-(alpha-Hydroxyethyl)thiamine diphosphate; Arbutin; Arbutin 6-phosphate; Salicin 6-phosphate; Enzyme N6-(lipoyl)lysine; Enzyme N6-(dihydrolipoyl)lysine; [Dihydrolipoyllysine-residue acetyltransferase] S-acetyldihydrolipoyllysine

This pathway is Glycolysis / Gluconeogenesis - Delftia acidovorans.
KEGG pathway dac00010
Class: Metabolism > Carbohydrate metabolism

Glycolysis is the process of converting glucose into pyruvate and generating small amounts of ATP (energy) and NADH (reducing power). It is a central pathway that produces important precursor metabolites: six-carbon compounds of glucose-6P and fructose-6P and three-carbon compounds of glycerone-P, glyceraldehyde-3P, glycerate-3P, phosphoenolpyruvate, and pyruvate. Acetyl-CoA, another important precursor metabolite, is produced by oxidative decarboxylation of pyruvate. When the enzyme genes of this pathway are examined in completely sequenced genomes, the reaction steps of three-carbon compounds from glycerone-P to pyruvate form a conserved core module, which is found in almost all organisms and which sometimes contains operon structures in bacterial genomes. Gluconeogenesis is a synthesis pathway of glucose from noncarbohydrate precursors. It is essentially a reversal of glycolysis with minor variations of alternative paths.

## Modules complete in this genome
Glycolysis, core module involving three-carbon compounds (M00002)
Gluconeogenesis, oxaloacetate => fructose-6P (M00003)
Pyruvate oxidation, pyruvate => acetyl-CoA (M00307)

## Related pathways
Citrate cycle (TCA cycle); Pentose phosphate pathway; Starch and sucrose metabolism; Pyruvate metabolism; Propanoate metabolism; Carbon fixation by Calvin cycle
